2-deoxy-D-ribose 1-phosphate degradation in Colius striatus

Class: Carbohydrate degradation. Proteins placed by automatic annotation (unreviewed entries).

Sub-pathway: D-glyceraldehyde 3-phosphate and acetaldehyde from 2-deoxy-alpha-D-ribose 1-phosphate
Step 2 of 2: deoxyribose-phosphate aldolase (EC 4.1.2.4). Genes: N325_12839 (A0A091KK64)
  2-deoxy-D-ribose 5-phosphate = D-glyceraldehyde 3-phosphate + acetaldehyde [RHEA:12821]
